AGORA2 Anaerococcus lactolyticus ATCC 51172: Propanoate metabolism
Organism: Anaerococcus lactolyticus ATCC 51172
3 reactions and 3 genes.

1. 2-Oxobutanoate formate lyase, EC 2.3.1.54
   2-Oxobutanoate + CoA → Formate + Propanoyl-CoA  (cytosol)
   Genes: HMPREF0072_RS05955

2. Phosphate acetyltransferase, EC 2.3.1.8
   phosphate + Propanoyl-CoA → CoA + Propanoyl phosphate  (cytosol)
   Genes: HMPREF0072_RS02335

3. Propionate kinase, EC 2.7.2.1
   ADP + Propanoyl phosphate ⇌ ATP + Propionate  (cytosol)
   Genes: HMPREF0072_RS09710

Genes: HMPREF0072_RS05955, HMPREF0072_RS09710, HMPREF0072_RS02335